Coenzyme A biosynthesis in Thermosipho melanesiensis BI429

Class: Cofactor biosynthesis. Proteins placed by automatic annotation (unreviewed entries).

Sub-pathway: CoA from (R)-pantothenate
Step 3 of 5: phosphopantothenoylcysteine decarboxylase (EC 4.1.1.36); phosphopantothenate--cysteine ligase (CTP) (EC 6.3.2.5). Genes: coaBC (Tmel_1306, A6LMK4)
  N-[(R)-4-phosphopantothenoyl]-L-cysteine + H(+) = (R)-4'-phosphopantetheine + CO2 [RHEA:16793]
  (R)-4'-phosphopantothenate + L-cysteine + CTP = N-[(R)-4-phosphopantothenoyl]-L-cysteine + CMP + diphosphate + H(+) [RHEA:19397]
Step 5 of 5: dephospho-CoA kinase (EC 2.7.1.24). Genes: coaE (Tmel_1845, A6LP29)
  3'-dephospho-CoA + ATP = ADP + CoA + H(+) [RHEA:18245]
